Osmoregulated periplasmic glucan (OPG) biosynthesis in Trabulsiella odontotermitis

Class: Glycan metabolism. Proteins placed by automatic annotation (unreviewed entries).

Other members. Genes: mdoG (GM31_18455, A0A0L0GXN6), opgC (GM31_18450, A0A0L0GY97), mdoH (GM31_18460, A0A0L0GYX3), mdoD (GM31_00280, A0A0L0H2W0)
